A KEGG organism pathway
Organism: Reichenbachiella agarivorans (Prokaryotes > Bacteria > Bacteroidota > Reichenbachiella)
Derived from the reference map by orthology, which does not show that the pathway is active here.

[Reaction sequence 1 (genes listed for only part of it)]
1) L-Glutamate => L-Glutamyl-tRNA(Glu). tRNA(Glu) + L-Glutamate + ATP <=> L-Glutamyl-tRNA(Glu) + Diphosphate + AMP (R05578, EC 6.1.1.17). Catalysed by glutamyl-tRNA synthetase: gltX (N6H18_03855).
2) L-Glutamyl-tRNA(Glu) => (S)-4-Amino-5-oxopentanoate. Reaction R04109. No gene is listed for this step.
3) (S)-4-Amino-5-oxopentanoate => 5-Aminolevulinate. 5-Aminolevulinate <=> (S)-4-Amino-5-oxopentanoate (R02272, EC 5.4.3.8). Catalysed by glutamate-1-semialdehyde 2,1-aminomutase: hemL (N6H18_13080).
4) 5-Aminolevulinate => Porphobilinogen. 2 5-Aminolevulinate <=> Porphobilinogen + 2 H2O (R00036, EC 4.2.1.24). Catalysed by porphobilinogen synthase: hemB (N6H18_06945).
5) Porphobilinogen => Hydroxymethylbilane. 4 Porphobilinogen + H2O <=> Hydroxymethylbilane + 4 Ammonia (R00084, EC 2.5.1.61). Catalysed by hydroxymethylbilane synthase: hemC (N6H18_05165).
6) Hydroxymethylbilane => Uroporphyrinogen III. Hydroxymethylbilane <=> Uroporphyrinogen III + H2O (R03165, EC 4.2.1.75). Catalysed by uroporphyrinogen-III synthase: N6H18_07280.
7) Uroporphyrinogen III => Coproporphyrinogen III. Uroporphyrinogen III <=> Coproporphyrinogen III + 4 CO2 (R03197, EC 4.1.1.37). Catalysed by uroporphyrinogen decarboxylase: hemE (N6H18_18275).
8) Coproporphyrinogen III => Protoporphyrinogen IX. Coproporphyrinogen III + Oxygen <=> Protoporphyrinogen IX + 2 CO2 + 2 H2O (R03220, EC 1.3.3.3). Catalysed by coproporphyrinogen III oxidase: hemF (N6H18_09785). Alternatively: Coproporphyrinogen III + 2 S-Adenosyl-L-methionine <=> Protoporphyrinogen IX + 2 CO2 + 2 L-Methionine + 2 5'-Deoxyadenosine (R06895, EC 1.3.98.3). Catalysed by oxygen-independent coproporphyrinogen III oxidase: hemN (N6H18_13815).
9) Protoporphyrinogen IX => Protoporphyrin. Protoporphyrinogen IX + 3 Acceptor <=> Protoporphyrin + 3 Reduced acceptor (R12605, EC 1.3.99.-). Catalysed by protoporphyrinogen IX oxidase: N6H18_11015.
10) Protoporphyrin => Heme. Protoporphyrin + Fe2+ <=> Heme + 2 H+ (R00310, EC 4.98.1.1). Catalysed by protoporphyrin/coproporphyrin ferrochelatase: hemH (N6H18_04600).

[Reaction sequence 2 (genes listed for only part of it)]
1) Cob(II)yrinate a,c diamide => Adenosyl cobyrinate a,c diamide. 2 ATP + 2 Cob(II)yrinate a,c diamide + [Reduced NADPH---hemoprotein reductase] <=> 2 Triphosphate + 2 Adenosyl cobyrinate a,c diamide + [Oxidized NADPH---hemoprotein reductase] (R12184, EC 2.5.1.17). Catalysed by cob(I)alamin adenosyltransferase: N6H18_10595.
2) Adenosyl cobyrinate a,c diamide => Adenosyl cobyrinate hexaamide. Reaction R05225. No gene is listed for this step.
3) Adenosyl cobyrinate hexaamide => Adenosyl cobinamide. Reaction R07302. No gene is listed for this step.
4) Adenosyl cobinamide => Adenosyl cobinamide phosphate. Adenosyl cobinamide + ATP <=> Adenosyl cobinamide phosphate + ADP (R05221, EC 2.7.1.156). Catalysed by adenosylcobinamide kinase / adenosylcobinamide-phosphate guanylyltransferase: N6H18_17555. Alternatively: Adenosyl cobinamide + GTP <=> Adenosyl cobinamide phosphate + GDP (R06558, EC 2.7.1.156). Catalysed by adenosylcobinamide kinase / adenosylcobinamide-phosphate guanylyltransferase: N6H18_17555.
5) Adenosyl cobinamide phosphate => Adenosine-GDP-cobinamide. Adenosyl cobinamide phosphate + GTP <=> Adenosine-GDP-cobinamide + Diphosphate (R05222, EC 2.7.7.62). Catalysed by adenosylcobinamide kinase / adenosylcobinamide-phosphate guanylyltransferase: N6H18_17555.
6) New starting compound: Dimethylbenzimidazole => N1-(5-Phospho-alpha-D-ribosyl)-5,6-dimethylbenzimidazole. Nicotinate D-ribonucleotide + Dimethylbenzimidazole <=> Nicotinate + N1-(5-Phospho-alpha-D-ribosyl)-5,6-dimethylbenzimidazole + H+ (R04148, EC 2.4.2.21). Catalysed by nicotinate-nucleotide--dimethylbenzimidazole phosphoribosyltransferase: cobT (N6H18_11855).
7) N1-(5-Phospho-alpha-D-ribosyl)-5,6-dimethylbenzimidazole => alpha-Ribazole. Reaction R04594. No gene is listed for this step.
8) Adenosine-GDP-cobinamide + alpha-Ribazole => Cobamide coenzyme. Cobamide coenzyme + GMP <=> Adenosine-GDP-cobinamide + alpha-Ribazole (R05223, EC 2.7.8.26). Catalysed by adenosylcobinamide-GDP ribazoletransferase: N6H18_11850.

[Further reactions]
- Uroporphyrinogen III => Precorrin 2. 2 S-Adenosyl-L-methionine + Uroporphyrinogen III <=> 2 S-Adenosyl-L-homocysteine + Precorrin 2 (R03194, EC 2.1.1.107). Catalysed by uroporphyrin-III C-methyltransferase: cobA (N6H18_05070).
- Coproporphyrin III => Fe-coproporphyrin III. Fe-coproporphyrin III + 2 H+ <=> Coproporphyrin III + Fe2+ (R11329, EC 4.99.1.9). Catalysed by protoporphyrin/coproporphyrin ferrochelatase: hemH.
- Cob(I)yrinate a,c diamide => Adenosyl cobyrinate a,c diamide. Cob(I)yrinate a,c diamide + ATP <=> Adenosyl cobyrinate a,c diamide + Triphosphate (R05220, EC 2.5.1.17). Catalysed by cob(I)alamin adenosyltransferase: N6H18_10595.
- Uroporphyrinogen I => Coproporphyrinogen I. Uroporphyrinogen I <=> Coproporphyrinogen I + 4 CO2 (R04972, EC 4.1.1.37). Catalysed by uroporphyrinogen decarboxylase: hemE.
- Protoporphyrin => Magnesium protoporphyrin. ATP + Protoporphyrin + Magnesium cation + H2O <=> ADP + Orthophosphate + Magnesium protoporphyrin + 2 H+ (R03877, EC 6.6.1.1). Catalysed by magnesium chelatase subunit I: N6H18_00155.
- Bilirubin beta-diglucuronide => D-Urobilinogen. Bilirubin beta-diglucuronide + 2 H2O + 3 Reduced acceptor <=> D-Urobilinogen + 2 D-Glucuronate + 3 Acceptor (R04979, EC 3.2.1.31). Catalysed by beta-glucuronidase: N6H18_07955.
- Heme => Heme O. Heme + H2O + trans,trans-Farnesyl diphosphate <=> Heme O + Diphosphate (R07411, EC 2.5.1.141). Catalysed by heme o synthase: cyoE (N6H18_02780).
- Cob(I)alamin => Cobamide coenzyme. ATP + Cob(I)alamin <=> Triphosphate + Cobamide coenzyme (R01492, EC 2.5.1.17). Catalysed by cob(I)alamin adenosyltransferase: N6H18_10595.
- Cobinamide => Adenosyl cobinamide. ATP + Cobinamide <=> Triphosphate + Adenosyl cobinamide (R07268, EC 2.5.1.17). Catalysed by cob(I)alamin adenosyltransferase: N6H18_10595.

The pathway described above: Porphyrin metabolism - Reichenbachiella agarivorans
KEGG pathway rek00860
Class: Metabolism > Metabolism of cofactors and vitamins
